One subsystem of ecModel_batch_improved (Yeast-Species-GEMs, ec_Schizosaccharomyces_pombe_GEM), a genome-scale metabolic model of Schizosaccharomyces pombe: 21 reactions and 12 genes.

1. aldehyde dehydrogenase (acetylaldehyde, NAD) (No1)
   acetaldehyde [mitochondrion] + H2O [mitochondrion] + NAD [mitochondrion] + 7.7375e-06 prot_O14293 [cytoplasm] → acetate [mitochondrion] + 2 H+ [mitochondrion] + NADH [mitochondrion]
   Genes: YF19_SCHPO

2. aldehyde dehydrogenase (acetylaldehyde, NADP) (No1)
   acetaldehyde [mitochondrion] + H2O [mitochondrion] + NADP(+) [mitochondrion] + 7.7375e-06 prot_O14293 [cytoplasm] → acetate [mitochondrion] + 2 H+ [mitochondrion] + NADPH [mitochondrion]
   Genes: YF19_SCHPO

3. aldehyde dehydrogenase (indole-3-acetaldehyde, NAD) (No1)
   H2O [mitochondrion] + indol-3-ylacetaldehyde [mitochondrion] + NAD [mitochondrion] + 2.2731e-06 prot_O14293 [cytoplasm] → 2 H+ [mitochondrion] + indole-3-acetate [mitochondrion] + NADH [mitochondrion]
   Genes: YF19_SCHPO

4. aldehyde dehydrogenase (indole-3-acetaldehyde, NADP) (No1)
   H2O [mitochondrion] + indol-3-ylacetaldehyde [mitochondrion] + NADP(+) [mitochondrion] + 2.2731e-06 prot_O14293 [cytoplasm] → 2 H+ [mitochondrion] + indole-3-acetate [mitochondrion] + NADPH [mitochondrion]
   Genes: YF19_SCHPO

5. Aminobutyraldehyde dehydrogenase (No1)
   4-aminobutanal [mitochondrion] + H2O [mitochondrion] + NAD [mitochondrion] + 2.2731e-06 prot_O14293 [cytoplasm] → gamma-aminobutyrate [mitochondrion] + 2 H+ [mitochondrion] + NADH [mitochondrion]
   Genes: YF19_SCHPO

6. saccharopine dehydrogenase (NADP, L-glutamate forming) (No1)
   H+ + L-allysine + L-glutamate + NADPH + 8.4748e-07 prot_O59711 → H2O + L-saccharopine + NADP(+)  (cytoplasm)
   Genes: LYS9_SCHPO

7. saccharopine dehydrogenase (NAD, L-lysine forming) (No1)
   H2O + L-saccharopine + NAD + 1.4775e-05 prot_Q09694 → 2-oxoglutarate + H+ + L-lysine + NADH  (cytoplasm)
   Genes: LYS1_SCHPO

8. aldehyde dehydrogenase (acetaldehyde, NADP) (No1)
   acetaldehyde + H2O + NADP(+) + 7.7375e-06 prot_O14293 → acetate + 2 H+ + NADPH  (cytoplasm)
   Genes: YF19_SCHPO

9. aldehyde dehydrogenase (indole-3-acetaldehyde, NADP) (No1)
   H2O + indol-3-ylacetaldehyde + NADP(+) + 2.2731e-06 prot_O14293 → 2 H+ + indole-3-acetate + NADPH  (cytoplasm)
   Genes: YF19_SCHPO

10. succinate-semialdehyde dehydrogenase (NADP) (arm)
   H2O + NADP(+) + succinic semialdehyde → pmet_r_1023  (cytoplasm)
   Genes: SSDH1_SCHPO or SSDH2_SCHPO

11. succinate-semialdehyde dehydrogenase (NADP) (No1)
   pmet_r_1023 + 1.5783e-06 prot_Q9US47 → 2 H+ + NADPH + succinate  (cytoplasm)
   Genes: SSDH1_SCHPO

12. succinate-semialdehyde dehydrogenase (NADP) (No2)
   pmet_r_1023 + 1.5783e-06 prot_Q9UTM8 → 2 H+ + NADPH + succinate  (cytoplasm)
   Genes: SSDH2_SCHPO

13. acetyl-CoA C-acetyltransferase (No1)
   2 acetyl-CoA + 3.0864e-07 prot_Q9UQW6 → acetoacetyl-CoA + CoA  (cytoplasm)
   Genes: THIL_SCHPO

14. acetyl-CoA C-acetyltransferase (reversible) (No1)
   acetoacetyl-CoA + CoA + 2.7778e-07 prot_Q9UQW6 → 2 acetyl-CoA  (cytoplasm)
   Genes: THIL_SCHPO

15. acetyl-CoA C-acetyltransferase (No1)
   2 acetyl-CoA [mitochondrion] + 3.0864e-07 prot_Q9UQW6 [cytoplasm] → acetoacetyl-CoA [mitochondrion] + CoA [mitochondrion]
   Genes: THIL_SCHPO

16. acetyl-CoA C-acetyltransferase (reversible) (No1)
   acetoacetyl-CoA [mitochondrion] + CoA [mitochondrion] + 2.7778e-07 prot_Q9UQW6 [cytoplasm] → 2 acetyl-CoA [mitochondrion]
   Genes: THIL_SCHPO

17. glycine-cleavage complex (lipoamide) (arm)
   dihydrolipoamide + NAD → pmet_r_0505  (mitochondrion)
   Genes: (GCSH_SCHPO and GCST_SCHPO and DLDH_SCHPO and GCSP_SCHPO) or (ODO2_SCHPO and DLDH_SCHPO and ODO1_SCHPO)

18. glycine-cleavage complex (lipoamide) (No1)
   3.0899e-07 prot_O00087 [cytoplasm] + 3.0899e-07 prot_O14110 [cytoplasm] + 3.0899e-07 prot_Q09785 [cytoplasm] + 3.0899e-07 prot_Q9HDV9 [cytoplasm] + pmet_r_0505 [mitochondrion] → H+ [mitochondrion] + lipoamide [mitochondrion] + NADH [mitochondrion]
   Genes: GCSH_SCHPO and GCST_SCHPO and DLDH_SCHPO and GCSP_SCHPO

19. oxoglutarate dehydrogenase (lipoamide) (No1)
   2-oxoglutarate [mitochondrion] + H+ [mitochondrion] + lipoamide [mitochondrion] + 4.2801e-07 prot_O00087 [cytoplasm] + 4.2801e-07 prot_O74378 [cytoplasm] + 4.2801e-07 prot_O94681 [cytoplasm] → CO2 [mitochondrion] + S(8)-succinyldihydrolipoamide [mitochondrion]
   Genes: ODO2_SCHPO and DLDH_SCHPO and ODO1_SCHPO

20. oxoglutarate dehydrogenase (dihydrolipoamide S-succinyltransferase) (No1)
   CoA [mitochondrion] + S(8)-succinyldihydrolipoamide [mitochondrion] + 3.0899e-07 prot_O00087 [cytoplasm] + 3.0899e-07 prot_O74378 [cytoplasm] + 3.0899e-07 prot_O94681 [cytoplasm] → dihydrolipoamide [mitochondrion] + succinyl-CoA [mitochondrion]
   Genes: ODO2_SCHPO and DLDH_SCHPO and ODO1_SCHPO

21. glycine-cleavage complex (lipoamide) (No2)
   3.0899e-07 prot_O00087 [cytoplasm] + pmet_r_0505 [mitochondrion] + 3.0899e-07 prot_O74378 [cytoplasm] + 3.0899e-07 prot_O94681 [cytoplasm] → H+ [mitochondrion] + lipoamide [mitochondrion] + NADH [mitochondrion]
   Genes: ODO2_SCHPO and DLDH_SCHPO and ODO1_SCHPO

Genes: THIL_SCHPO, YF19_SCHPO, GCSH_SCHPO, GCST_SCHPO, DLDH_SCHPO, GCSP_SCHPO, ODO2_SCHPO, ODO1_SCHPO, LYS1_SCHPO, LYS9_SCHPO, SSDH1_SCHPO, SSDH2_SCHPO

Subsystem: Lysine degradation